TRNA-queuosine biosynthesis in Vagococcus hydrophili

Class: tRNA modification. Proteins placed by automatic annotation (unreviewed entries).

Member: tRNA-guanosine(34) preQ1 transglycosylase (EC 2.4.2.29). Genes: tgt (G7082_03795, A0A6G8ARM1)
  7-aminomethyl-7-carbaguanine + guanosine(34) in tRNA = 7-aminomethyl-7-carbaguanosine(34) in tRNA + guanine [RHEA:24104]
Member: S-adenosylmethionine:tRNA ribosyltransferase-isomerase (EC 2.4.99.17). Genes: queA (G7082_03800, A0A6G8AS05)
  7-aminomethyl-7-carbaguanosine(34) in tRNA + S-adenosyl-L-methionine = epoxyqueuosine(34) in tRNA + adenine + L-methionine + 2 H(+) [RHEA:32155]
Member: epoxyqueuosine reductase (EC 1.17.99.6). Genes: queG (G7082_03245, A0A6G8ARK4)
  epoxyqueuosine(34) in tRNA + AH2 = queuosine(34) in tRNA + A + H2O [RHEA:32159]
